Organism: Octadecabacter antarcticus 307. Proteins placed by automatic annotation (unreviewed entries).

Sub-pathway: FAD from FMN
Step 1 of 1: FAD synthase (EC 2.7.7.2); riboflavin kinase (EC 2.7.1.26). Genes: ribF (OAN307_c08460, M9R2W0)
  FMN + ATP + H(+) = FAD + diphosphate [RHEA:17237]
  riboflavin + ATP = FMN + ADP + H(+) [RHEA:14357]

Pathway: FAD biosynthesis (cofactor biosynthesis) in Octadecabacter antarcticus 307.
